External stimuli response > pathogen > effector-triggered immunity (ETI) network > TNL-mediated effector-triggered immunity > posttranscriptional regulatory protein (FPA)
Manihot esculenta, MapMan bin assignment (MapMan store resource 540)

Identifier: 26.9.2.1.4
Parent bin: External stimuli response > pathogen > effector-triggered immunity (ETI) network > TNL-mediated effector-triggered immunity

Genes assigned to this bin (1):
- LOC110614188 (flowering time control protein FPA)
